Organism: Lapidilactobacillus dextrinicus LH506, genome GCF_008831385.1 (Bacilli); 5 of 13 orthologous groups of one pathway present.

- PanE, Ketopantoate reductase (COG1893; EC 1.1.1.169): LH506_RS08415 (WP_057756896.1, 312 aa)
- CoaA, Pantothenate kinase (COG1072; EC 2.7.1.33): LH506_RS02100 (WP_057753858.1, 308 aa)
- CoaBC, Phosphopantothenoylcysteine synthetase (COG0452; EC 4.1.1.36;EC 6.3.2.5): LH506_RS06235 (WP_057754430.1, 401 aa)
- CoaD, Phosphopantetheine adenylyltransferase (COG0669; EC 2.7.7.3): LH506_RS07450 (WP_057757410.1, 161 aa)
- CoaE, Dephospho-CoA kinase (COG0237; EC 2.7.1.24): LH506_RS06740 (WP_057757804.1, 204 aa)
Not found in this genome: PanB (COG0413), PanD (COG0853), GadA (COG0076), PanC (COG0414), aPPS (COG1701), PanK (COG5146), PoK (COG1829), CAB4 (COG1019)

Pathway or system: Pantothenate/CoA biosynthesis.
